Protein biosynthesis > mRNA quality control > NMD Nonsense-Mediated Decay > co-effector protein (UPF3)
Populus trichocarpa, MapMan bin assignment (PLAZA 5.0)

Identifier: 17.3.2.5
Parent bin: Protein biosynthesis > mRNA quality control > NMD Nonsense-Mediated Decay

Genes assigned to this bin (3):
- LOC18098334 (regulator of nonsense transcripts UPF3)
- LOC18111147 (regulator of nonsense transcripts UPF3)
- LOC7475778 (regulator of nonsense transcripts UPF3)
